# Photosynthesis > photophosphorylation > ATP synthase complex

Organism: Schrenkiella parvula
Source: MapMan bin assignment (PLAZA 5.0)

Photosynthesis > photophosphorylation > ATP synthase complex > membrane CF0 subcomplex (1):
- Sp7g29990

Photosynthesis > photophosphorylation > ATP synthase complex > peripheral CF1 subcomplex (3):
Sp1g14000, Sp6g04240, Sp6g07950

Photosynthesis > photophosphorylation > ATP synthase complex > assembly (3):
Sp2g17800, Sp4g13510, Sp4g00560

Identifier: 1.1.9
Parent bin: Photosynthesis > photophosphorylation
Child terms with annotated genes: Photosynthesis > photophosphorylation > ATP synthase complex > membrane CF0 subcomplex (1); Photosynthesis > photophosphorylation > ATP synthase complex > peripheral CF1 subcomplex (3); Photosynthesis > photophosphorylation > ATP synthase complex > assembly (3)
